guanine and guanosine salvage

Organism: Bacillus subtilis 168
Source: BsubCyc 2.6
This pathway was predicted computationally in this organism.

Identifier: PWY-6620
Pathway class: Guanine and Guanosine Salvage
Linked pathways: GMP -> superpathway of guanosine nucleotides de novo biosynthesis II
Evidence: computational

Reactions in order:
1. guanosine + phosphate => α-D-ribose-1-phosphate + guanine (EC 2.4.2.15, 2.4.2.1; RXN0-5199)
   enzyme: purine nucleoside phosphorylase, encoded by pupG (BSU23490), deoD (BSU19630)
2. guanine + 5-phospho-α-D-ribose 1-diphosphate => GMP + diphosphate (EC 2.4.2.8; GUANPRIBOSYLTRAN-RXN)
   enzyme: hypoxanthine-guanine phosphoribosyltransferase, encoded by hprT (BSU00680)

Genes (3): pupG, deoD, hprT
